Organism: Zea mays B73
Source: MaizeGDB_E2P2_B73 E2P2 pathway table (computationally predicted pathway/genome database)

Reaction steps:
1. L-glutamate + H+ => 4-aminobutanoate + CO2 (EC 4.1.1.15)
   enzyme: glutamate decarboxylase, encoded by Zm00001eb037690, Zm00001eb055490, Zm00001eb081550, Zm00001eb081600, Zm00001eb399220
2. 4-aminobutanoate + 2-oxoglutarate => succinate semialdehyde + L-glutamate (EC 2.6.1.19)
   enzyme: 4-aminobutyrate--2-oxoglutarate transaminase, encoded by Zm00001eb070860, Zm00001eb091810, Zm00001eb093190, Zm00001eb134040, Zm00001eb171190, Zm00001eb187830, Zm00001eb193020, Zm00001eb233590, Zm00001eb233600, Zm00001eb281980, Zm00001eb307840, Zm00001eb339140, Zm00001eb361930, Zm00001eb430840
3. H+ + NADPH + succinate semialdehyde => NADP+ + 4-hydroxybutanoate (EC 1.1.1)
   no enzyme is linked to this step in the database
4. 4-aminobutanoate + pyruvate => succinate semialdehyde + L-alanine (EC 2.6.1.96)
   enzyme: 4-aminobutyrate--pyruvate transaminase, encoded by Zm00001eb070860, Zm00001eb091810, Zm00001eb093190, Zm00001eb134040, Zm00001eb171190, Zm00001eb187830, Zm00001eb193020, Zm00001eb233590, Zm00001eb233600, Zm00001eb281980, Zm00001eb307840, Zm00001eb339140, Zm00001eb361930, Zm00001eb430840
   follows step 1
5. succinate semialdehyde + H2O + NAD+ => succinate + NADH + 2 H+ (EC 1.2.1.24)
   enzyme: succinate-semialdehyde dehydrogenase (NAD(+)), encoded by Zm00001eb182460, Zm00001eb207050, Zm00001eb233300
   follows step 2

Genes (22): Zm00001eb037690, Zm00001eb055490, Zm00001eb081550, Zm00001eb081600, Zm00001eb399220, Zm00001eb070860, Zm00001eb091810, Zm00001eb093190, Zm00001eb134040, Zm00001eb171190, Zm00001eb187830, Zm00001eb193020, Zm00001eb233590, Zm00001eb233600, Zm00001eb281980, Zm00001eb307840, Zm00001eb339140, Zm00001eb361930, Zm00001eb430840, Zm00001eb182460, Zm00001eb207050, Zm00001eb233300

The pathway described above is: L-glutamate degradation IV

Identifier: PWY-4321
Synonyms: GABA shunt; 4-aminobutyrate shunt; γ-aminobutyrate shunt
Pathway class: L-glutamate Degradation
Evidence in the reference record: computational

Summary (from the reference record of this pathway):
4-aminobutanoate (GABA) is the major inhibitory neurotransmitter in the mammalian brain. Recent findings suggest that GABA has a role as a signal molecule in plants as well [PMID 15003233]. In both animals and plants GABA is produced by the cytosolic enzyme glutamate decarboxylase. GABA is degraded to succinate by the enzymes γ-aminobutyrate transaminase and NAD-dependent succinate semialdehyde dehydrogenase. The transamination of (GABA) with 2-oxoglutarate to form succinate semialdehyde was first discovered in mammalian brain [PMID 13044808]. The action of these three enzymes combined defines a short pathway known as the GABA shunt, since it channels glutamate into the the TCA cycle I (prokaryotic) bypassing two steps of that cycle. This eukaryotic pathway starts at the cytosol, where GABA is formed from glutamate. GABA then enters the mytochondrion, where the other two enzymes operate [PMID 15003233]. An alternative route of converting succinic semialdehyde is via the cytosolic enzyme γ-hydroxybutyrate dehydrogenase. The role of the alternative product 4-hydroxybutyrate in plants is unclear. While mammals only have 2-oxoglutarate-dependent GABA-transaminase (see GABA shunt), both 2-oxoglutarate-dependent and pyruvate-dependent GABA-transaminase activities have been detected in crude plant extracts. The physiological roles and significance of this pathway include: 1) Assimilates carbons from glutamate to succinate which then enters the TCA cycle and thus functions as part of the mechanism plants use to maintain the carbon-nitrogen balance; 2) Protects plants from oxidative stress by providing the mitochondrial respiratory chain with NADH and succinate, generated in the succinic semialdehyde dehydrogenase reaction; 3) Glutamate decarboxylase (GAD) is activated by acidic pH, and that the reaction catalyzed by GAD removes protons suggesting the pathway may also regulate the cytosolic pH balance; 4) The intermediate metabolite γ-aminobutyrate (GABA) is speculated to function as a nitrogen storage form, a deterrent of plant pathogen, an osmo-regulator, and a plant signal molecule involved in pollen tube growth. For a comprehensive review see [PMID 15003233].
